D-alanine biosynthesis in Geodermatophilus obscurus DSM 43160

Class: Amino-acid biosynthesis. Proteins placed by automatic annotation (unreviewed entries).

Sub-pathway: D-alanine from L-alanine
Step 1 of 1: alanine racemase (EC 5.1.1.1). Genes: Gobs_4462 (D2SH58)
  L-alanine = D-alanine [RHEA:20249]
